Organism: Tripterygium wilfordii
Source: MapMan bin assignment (PLAZA 5.0)

Genes assigned to this bin (2):
- TWI34G1105
- TWI63G0177

MapMan bin: Protein homeostasis > ubiquitin-proteasome system > 26S proteasome > 20S core particle > beta-type components > component beta type-1
Identifier: 19.2.5.1.2.1
Parent bin: Protein homeostasis > ubiquitin-proteasome system > 26S proteasome > 20S core particle > beta-type components
